[NiFe] hydrogenase maturation in Streptomyces ficellus

Class: Protein modification. Proteins placed by automatic annotation (unreviewed entries).

Member. Genes: hypF (EIZ62_01510, A0A6I6FRK7)
  C-terminal L-cysteinyl-[HypE protein] + carbamoyl phosphate + ATP + H2O = C-terminal S-carboxamide-L-cysteinyl-[HypE protein] + AMP + phosphate + diphosphate + H(+) [RHEA:55636]
